DNA damage response > homologous recombination repair (HR) > single-strand annealing (SSA) pathway > protein factor (RAD51D)
Panicum hallii, MapMan bin assignment (PLAZA 5.0)

Identifier: 14.3.8.2
Parent bin: DNA damage response > homologous recombination repair (HR) > single-strand annealing (SSA) pathway

Genes assigned to this bin (1):
- Pahal.2G141400
